Pathway: DNA replication - Eubacterium callanderi
KEGG pathway elm03030
Organism: Eubacterium callanderi (Prokaryotes > Bacteria > Clostridia > Eubacterium)
Genes are placed on KEGG's reference pathway by orthology. The organism may not use every step.
Class: Genetic Information Processing > Replication and repair

Genes
- ELI_3148: DNA polymerase III subunit epsilon [K02342; EC 2.7.7.7]
- ELI_3073: DNA polymerase III DnaE [K02337; EC 2.7.7.7]
- ELI_1573: DNA polymerase III PolC [K03763; EC 2.7.7.7]
- ELI_0793: DNA polymerase III subunits gamma and tau [K02343; EC 2.7.7.7]
- ELI_4564: hypothetical protein [K02341; EC 2.7.7.7]
- ELI_3495: DNA polymerase III [K02340; EC 2.7.7.7]
- ELI_0005: DNA polymerase III subunit beta [K02338; EC 2.7.7.7]
- ELI_4576: replicative DNA helicase [K02314; EC 5.6.2.3]
- ELI_2047: DNA primase [K02316; EC 2.7.7.101]
- ELI_1921: single-strand binding protein [K03111]
- ELI_4586: single strand DNA binding protein [K03111]
- ELI_3046: ribonuclease H [K03469; EC 3.1.26.4]
- ELI_2873: hypothetical protein [K03470; EC 3.1.26.4]
- ELI_0944: DNA ligase [K01972; EC 6.5.1.2]
